L-histidine degradation into L-glutamate in Lentzea fradiae

Class: Amino-acid degradation. Proteins placed by automatic annotation (unreviewed entries).

Sub-pathway: N-formimidoyl-L-glutamate from L-histidine
Step 1 of 3: histidine ammonia-lyase (EC 4.3.1.3). Genes: SAMN05216553_104264 (A0A1G7Q7S1), SAMN05216553_11920 (A0A1G8BDH5)
  L-histidine = trans-urocanate + NH4(+) [RHEA:21232]
Step 2 of 3: urocanate hydratase (EC 4.2.1.49). Genes: hutU (SAMN05216553_104265, A0A1G7Q506)
  4-imidazolone-5-propanoate = trans-urocanate + H2O [RHEA:13101]
Step 3 of 3: imidazolonepropionase (EC 3.5.2.7). Genes: hutI (SAMN05216553_104268, A0A1G7Q7Z7)
  4-imidazolone-5-propanoate + H2O = N-formimidoyl-L-glutamate [RHEA:23660]
